Organism: Enterococcus termitis. Proteins placed by automatic annotation (unreviewed entries).

Member: UTP--glucose-1-phosphate uridylyltransferase (EC 2.7.7.9). Genes: BCR25_12885 (A0A1E5G805), BCR25_01645 (A0A1E5H6E4)
  alpha-D-glucose 1-phosphate + UTP + H(+) = UDP-alpha-D-glucose + diphosphate [RHEA:19889]

Pathway: nucleotide-sugar metabolism (carbohydrate metabolism) in Enterococcus termitis.
